# Mucin type O-glycan biosynthesis - Corticium candelabrum
KEGG pathway cclm00512
Organism: Corticium candelabrum (Eukaryotes > Animals > other Metazoa > Poriferans)
Projected from a reference pathway through KEGG orthologs, so not all of it need apply to this organism.
Only part of this genome's gene assignments is listed here.
Class: Metabolism > Glycan biosynthesis and metabolism

O-glycans are a class of glycans that modify serine or threonine residues of proteins. Biosynthesis of O-glycans starts from the transfer of N-acetylgalactosamine (GalNAc) to serine or threonine. The first GalNAc may be extended with sugars including galactose, N-acetylglucosamine, fucose, or sialic acid, but not mannose, glucose, or xylose. Depending on the sugars added, there are four common O-glycan core structures, cores 1 through 4, and an additional four, cores 5 though 8. Mucins are highly O-glycosylated glycoproteins ubiquitous in mucous secretions on cell surfaces and in body fluids. Mucin O-glycans can be branched, and many sugars or groups of sugars are antigenic. Important modifications of mucin O-glycans include O-acetylation of sialic acid and O-sulfation of galactose and N-acetylglucosamine.

Reactions
  Tn antigen => Thomsen-Friedenreich antigen. UDP-D-galactose + Tn antigen <=> UDP + Thomsen-Friedenreich antigen (R05908, EC 2.4.1.122). Catalysed by glycoprotein-N-acetylgalactosamine 3-beta-galactosyltransferase: 134186466.
  Thomsen-Friedenreich antigen => Sialyl T antigen. CMP-N-acetylneuraminate + Thomsen-Friedenreich antigen <=> CMP + Sialyl T antigen (R05913, EC 2.4.3.4). Catalysed by beta-galactoside alpha-2,3-sialyltransferase (sialyltransferase 4A): 134178689, 134197014.
